A KEGG organism pathway
Organism: Ictalurus furcatus (blue catfish) (Eukaryotes > Animals > Fishes > Siluriformes)
The steps and any description are KEGG's general ones. This genome's genes are matched to them by orthology.

Reaction sequence 1:
1. 3-Phospho-D-glycerate <=> 3-Phosphonooxypyruvate. 3-Phospho-D-glycerate + NAD+ <=> 3-Phosphonooxypyruvate + NADH + H+ (R01513, EC 1.1.1.95). Catalysed by D-3-phosphoglycerate dehydrogenase / 2-oxoglutarate reductase: phgdh (128608999).
2. 3-Phosphonooxypyruvate <=> O-Phospho-L-serine. O-Phospho-L-serine + 2-Oxoglutarate <=> 3-Phosphonooxypyruvate + L-Glutamate (R04173, EC 2.6.1.52). Catalysed by phosphoserine aminotransferase: psat1 (128599125).
3. O-Phospho-L-serine => L-Serine. O-Phospho-L-serine + H2O <=> L-Serine + Orthophosphate (R00582, EC 3.1.3.3). Catalysed by phosphoserine phosphatase: psph (128623967).

Reaction sequence 2:
1. Choline => Betaine aldehyde. Choline + Acceptor <=> Betaine aldehyde + Reduced acceptor (R01025, EC 1.1.99.1). Catalysed by choline dehydrogenase: chdh (128607647).
2. Betaine aldehyde => Betaine. Betaine aldehyde + NAD+ + H2O <=> Betaine + NADH + 2 H+ (R02565, EC 1.2.1.8). Catalysed by aldehyde dehydrogenase family 7 member A1: aldh7a1 (128620112). Alternatively: Betaine aldehyde + NADP+ + H2O <=> Betaine + NADPH + 2 H+ (R02566, EC 1.2.1.8). Catalysed by aldehyde dehydrogenase family 7 member A1: aldh7a1.

Reaction sequence 3:
1. Glycine + Lipoylprotein <=> [Protein]-S8-aminomethyldihydrolipoyllysine + CO2 (R03425, EC 1.4.4.2). Catalysed by glycine cleavage system P protein (glycine dehydrogenase): gldc (128598935).
2. [Protein]-S8-aminomethyldihydrolipoyllysine + Tetrahydrofolate <=> Dihydrolipoylprotein + 5,10-Methylenetetrahydrofolate + Ammonia (R04125, EC 2.1.2.10). Catalysed by glycine cleavage system T protein (aminomethyltransferase): amt (128608066).
3. Dihydrolipoylprotein => Lipoylprotein. Dihydrolipoylprotein + NAD+ <=> Lipoylprotein + NADH + H+ (R03815, EC 1.8.1.4). Catalysed by dihydrolipoyl dehydrogenase: dldh (128618515).
4. From the substrate of step 2: Glycine + Tetrahydrofolate => Ammonia + 5,10-Methylenetetrahydrofolate. Glycine + Tetrahydrofolate + NAD+ <=> 5,10-Methylenetetrahydrofolate + Ammonia + CO2 + NADH + H+ (R01221, EC 1.4.1.27). Catalysed by glycine cleavage system P protein (glycine dehydrogenase): gldc; dihydrolipoyl dehydrogenase: dldh; glycine cleavage system T protein (aminomethyltransferase): amt; glycine cleavage system H protein: gcsha (128606438), gcshb (128614047).

Reaction sequence 4:
1. Betaine => N,N-Dimethylglycine. Betaine + L-Homocysteine <=> N,N-Dimethylglycine + L-Methionine (R02821, EC 2.1.1.5). Catalysed by betaine-homocysteine S-methyltransferase: bhmt (128622897).
2. N,N-Dimethylglycine => Sarcosine. N,N-Dimethylglycine + Tetrahydrofolate + Electron-transferring flavoprotein <=> Sarcosine + 5,10-Methylenetetrahydrofolate + Reduced electron-transferring flavoprotein (R01565, EC 1.5.8.4). Catalysed by dimethylglycine dehydrogenase: dmgdh (128622543).
3. Sarcosine => Glycine. Sarcosine + Tetrahydrofolate + Electron-transferring flavoprotein <=> Glycine + 5,10-Methylenetetrahydrofolate + Reduced electron-transferring flavoprotein (R00611, EC 1.5.8.3). Catalysed by sarcosine dehydrogenase: 128620169, sardh (128620698).

Reaction sequence 5:
1. L-Serine + L-Homocysteine => L-Cystathionine. L-Serine + L-Homocysteine <=> L-Cystathionine + H2O (R01290, EC 4.2.1.22). Catalysed by cystathionine beta-synthase: 128608454, cbsa (128601987).
2. L-Cystathionine <=> L-Cysteine. L-Cystathionine + H2O <=> L-Cysteine + Ammonia + 2-Oxobutanoate (R01001, EC 4.4.1.1). Catalysed by cystathionine gamma-lyase: 128614859.

Reaction sequence 6:
1. L-Arginine => Guanidinoacetate. L-Arginine + Glycine <=> L-Ornithine + Guanidinoacetate (R00565, EC 2.1.4.1). Catalysed by glycine amidinotransferase: 128606309, 128606310, 128607141.
2. Guanidinoacetate => Creatine. S-Adenosyl-L-methionine + Guanidinoacetate <=> S-Adenosyl-L-homocysteine + Creatine (R01883, EC 2.1.1.2). Catalysed by guanidinoacetate N-methyltransferase: gamt (128613911).
3. Creatine => Phosphocreatine. ATP + Creatine <=> ADP + Phosphocreatine (R01881, EC 2.7.3.2). Catalysed by creatine kinase: ckmt2b (128599038), ckbb (128600883), 128605517, 128605538, ckba (128605568), 128605595, ckmt1 (128611651), 128612696; creatine kinase M-type: ckma (128603526), zgc:172076 (128613355), ckmb (128621664).
4. Phosphocreatine => Creatinine. Phosphocreatine <=> Creatinine + Orthophosphate (R07420). Non-enzymatic.

Reaction sequence 7 (genes listed for only part of it):
1. Betaine => N,N-Dimethylglycine. Reaction R13016. No gene is listed for this step.
2. N,N-Dimethylglycine => Sarcosine. Reaction R01565 (dmgdh), as in step 2 of reaction sequence 4.
3. Sarcosine => Glycine. Sarcosine + H2O + Oxygen <=> Glycine + Formaldehyde + Hydrogen peroxide (R00610, EC 1.5.3.1). Catalysed by sarcosine oxidase / L-pipecolate oxidase: pipox (128621622).
4. Glycine <=> L-Serine. 5,10-Methylenetetrahydrofolate + Glycine + H2O <=> Tetrahydrofolate + L-Serine (R00945, EC 2.1.2.1). Catalysed by glycine hydroxymethyltransferase: shmt2 (128614638), 128600223, 128600224.
5. L-Serine => Pyruvate. L-Serine <=> Pyruvate + Ammonia (R00220, EC 4.3.1.17, 4.3.1.19). Catalysed by threonine dehydratase: 128605852; L-serine/L-threonine ammonia-lyase: sdsl (128612323), 128599289.

Further reactions:
- L-Threonine <=> Glycine. L-Threonine <=> Glycine + Acetaldehyde (R00751, EC 4.1.2.48). Catalysed by threonine aldolase: tha1 (128617384).
- Glycine => Glyoxylate. Glycine + H2O + Oxygen <=> Glyoxylate + Ammonia + Hydrogen peroxide (R00366, EC 1.4.3.3). Catalysed by D-amino-acid oxidase: 128599261.
- Glycine <=> Sarcosine. S-Adenosyl-L-methionine + Glycine <=> S-Adenosyl-L-homocysteine + Sarcosine (R00367, EC 2.1.1.20). Catalysed by glycine N-methyltransferase: gnmt (128612581).
- Glycine <=> L-2-Amino-3-oxobutanoic acid. Acetyl-CoA + Glycine <=> CoA + L-2-Amino-3-oxobutanoic acid (R00371, EC 2.3.1.29). Catalysed by glycine C-acetyltransferase: gcat (128600001).
- Aminoacetone => Methylglyoxal. Aminoacetone + H2O + Oxygen <=> Methylglyoxal + Ammonia + Hydrogen peroxide (R02529, EC 1.4.3.21, 1.4.3.4). Catalysed by monoamine oxidase: maoa (128608779), 128620467, 128620469; primary-amine oxidase: aoc2 (128603643).
- Glycine <=> Glyoxylate. Glycine + 2-Oxoglutarate <=> Glyoxylate + L-Glutamate (R00372, EC 2.6.1.44). Catalysed by alanine-glyoxylate transaminase / (R)-3-amino-2-methylpropionate-pyruvate transaminase: agxt2 (128622524); alanine-glyoxylate transaminase / serine-glyoxylate transaminase / serine-pyruvate transaminase: agxta (128614518), agxtb (128621363).
- Glycine => 5-Aminolevulinate. Succinyl-CoA + Glycine <=> 5-Aminolevulinate + CoA + CO2 (R00830, EC 2.3.1.37). Catalysed by 5-aminolevulinate synthase: alas2 (128607950), alas1 (128625174).
- Glycine <=> L-Allothreonine. L-Allothreonine <=> Glycine + Acetaldehyde (R06171, EC 4.1.2.48). Catalysed by threonine aldolase: tha1.
- L-Threonine => 2-Oxobutanoate. L-Threonine <=> 2-Oxobutanoate + Ammonia (R00996, EC 4.3.1.19). Catalysed by threonine dehydratase: 128605852; L-serine/L-threonine ammonia-lyase: sdsl, 128599289.
- L-Threonine => L-2-Amino-3-oxobutanoic acid. L-Threonine + NAD+ <=> L-2-Amino-3-oxobutanoic acid + NADH + H+ (R01465, EC 1.1.1.103). Catalysed by threonine 3-dehydrogenase: tdh2 (128612778), tdh (128601265).
- L-Serine <=> Hydroxypyruvate. L-Serine + Pyruvate <=> Hydroxypyruvate + L-Alanine (R00585, EC 2.6.1.51). Catalysed by alanine-glyoxylate transaminase / serine-glyoxylate transaminase / serine-pyruvate transaminase: agxta, agxtb.
- L-Serine <=> Glycine. L-Serine + Glyoxylate <=> Hydroxypyruvate + Glycine (R00588, EC 2.6.1.45). Catalysed by alanine-glyoxylate transaminase / serine-glyoxylate transaminase / serine-pyruvate transaminase: agxta, agxtb.
- D-Serine <=> Pyruvate. D-Serine <=> Pyruvate + Ammonia (R00221, EC 4.3.1.18). Catalysed by D-serine ammonia-lyase: zgc:162816 (128613475).
- L-Serine => L-Cysteine. L-Serine + Hydrogen sulfide <=> L-Cysteine + H2O (R00891, EC 4.2.1.22). Catalysed by cystathionine beta-synthase: 128608454, cbsa.
- D-Glycerate <=> Hydroxypyruvate. D-Glycerate + NAD+ <=> Hydroxypyruvate + NADH + H+ (R01388, EC 1.1.1.81). Catalysed by glyoxylate/hydroxypyruvate reductase: grhpra (128612071), grhprb (128604503).
- D-Glycerate <=> Hydroxypyruvate. D-Glycerate + NADP+ <=> Hydroxypyruvate + NADPH + H+ (R01392, EC 1.1.1.79, 1.1.1.81). Catalysed by glyoxylate/hydroxypyruvate reductase: grhpra, grhprb.
- D-Glycerate => 2-Phospho-D-glycerate. D-Glycerate + ATP <=> 2-Phospho-D-glycerate + ADP (R08572, EC 2.7.1.165). Catalysed by glycerate 2-kinase: glyctk (128615054).
- 2-Phospho-D-glycerate <=> 3-Phospho-D-glycerate (R01518, EC 5.4.2.11). Catalysed by 2,3-bisphosphoglycerate-dependent phosphoglycerate mutase: pgam2 (128622063), pgam1a (128605621), pgam1b (128601936); bisphosphoglycerate/phosphoglycerate mutase: bpgm (128611580).

Compounds on the reference map, across all species:
CO2; Ammonia; Pyruvate; Glycine; Glyoxylate; L-Aspartate; L-Serine; L-Tryptophan; L-Cysteine; Tetrahydrofolate; 2-Oxobutanoate; Choline; 5,10-Methylenetetrahydrofolate; Hydroxypyruvate; L-Threonine; 3-Phospho-D-glycerate; Sarcosine; D-Glycerate; L-Homoserine; Creatine; 5-Aminolevulinate; L-Aspartate 4-semialdehyde; Methylglyoxal; Betaine aldehyde; Guanidinoacetate; 2-Phospho-D-glycerate; Betaine; D-Serine; 1,3-Diaminopropane; O-Phospho-L-serine; N,N-Dimethylglycine; O-Phospho-L-homoserine; [Protein]-S8-aminomethyldihydrolipoyllysine; Aminoacetone; Lipoylprotein; L-Cystathionine; Phosphatidylserine; Dihydrolipoylprotein; 4-Phospho-L-aspartate; (R)-1-Aminopropan-2-ol; 3-Phosphonooxypyruvate; L-2,4-Diaminobutanoate; L-2-Amino-3-oxobutanoic acid; L-Allothreonine; Ectoine; N(gamma)-Acetyldiaminobutyrate; 5-Hydroxyectoine; N(alpha)-Acetyl-L-2,4-diaminobutyrate

Name of this pathway: Glycine, serine and threonine metabolism - Ictalurus furcatus (blue catfish)
KEGG pathway ifu00260
Class: Metabolism > Amino acid metabolism

Serine is derived from 3-phospho-D-glycerate, an intermediate of glycolysis, and glycine is derived from serine. Threonine is an essential amino acid, which animals cannot synthesize. In bacteria and plants, threonine is derived from aspartate.

Modules complete in this genome:
- Serine biosynthesis, glycerate-3P => serine (M00020)
- Cysteine biosynthesis, homocysteine + serine => cysteine (M00338)
- Creatine pathway (M00047)
- Betaine biosynthesis, choline => betaine (M00555)
- Glycine cleavage system (M00621)
- Betaine metabolism, animals, betaine => glycine (M00974)

Related pathways:
- Glycolysis / Gluconeogenesis; Citrate cycle (TCA cycle); Purine metabolism; Alanine, aspartate and glutamate metabolism; Cysteine and methionine metabolism; Valine, leucine and isoleucine biosynthesis; Arginine and proline metabolism; D-Amino acid metabolism; Glycerophospholipid metabolism; Sphingolipid metabolism; Pyruvate metabolism; Glyoxylate and dicarboxylate metabolism; Propanoate metabolism; Porphyrin metabolism; Sulfur metabolism
